# Lysine biosynthesis - Planococcus dechangensis
KEGG pathway pdec00300
Organism: Planococcus dechangensis (Prokaryotes > Bacteria > Bacilli > Planococcus)
Genes are placed on KEGG's reference pathway by orthology. The organism may not use every step.
Class: Metabolism > Amino acid metabolism

Lysine biosynthesis, acetyl-DAP pathway, aspartate => lysine (module M00525, complete in this genome)
(1) L-Aspartate => 4-Phospho-L-aspartate. ATP + L-Aspartate <=> ADP + 4-Phospho-L-aspartate (R00480, EC 2.7.2.4). Catalysed by aspartate kinase: H1Q58_06810, H1Q58_11305.
(2) 4-Phospho-L-aspartate => L-Aspartate 4-semialdehyde. L-Aspartate 4-semialdehyde + Orthophosphate + NADP+ <=> 4-Phospho-L-aspartate + NADPH + H+ (R02291, EC 1.2.1.11). Catalysed by aspartate-semialdehyde dehydrogenase: H1Q58_09860.
(3) L-Aspartate 4-semialdehyde => (2S,4S)-4-Hydroxy-2,3,4,5-tetrahydrodipicolinate. L-Aspartate 4-semialdehyde + Pyruvate <=> (2S,4S)-4-Hydroxy-2,3,4,5-tetrahydrodipicolinate + H2O (R10147, EC 4.3.3.7). Catalysed by 4-hydroxy-tetrahydrodipicolinate synthase: dapA (H1Q58_14610).
(4) (2S,4S)-4-Hydroxy-2,3,4,5-tetrahydrodipicolinate => 2,3,4,5-Tetrahydrodipicolinate. 2,3,4,5-Tetrahydrodipicolinate + NAD+ + H2O <=> (2S,4S)-4-Hydroxy-2,3,4,5-tetrahydrodipicolinate + NADH + H+ (R04198, EC 1.17.1.8). Catalysed by 4-hydroxy-tetrahydrodipicolinate reductase: H1Q58_09270. Alternatively: 2,3,4,5-Tetrahydrodipicolinate + NADP+ + H2O <=> (2S,4S)-4-Hydroxy-2,3,4,5-tetrahydrodipicolinate + NADPH + H+ (R04199, EC 1.17.1.8). Catalysed by 4-hydroxy-tetrahydrodipicolinate reductase: H1Q58_09270.
(5) 2,3,4,5-Tetrahydrodipicolinate => N-Acetyl-L-2-amino-6-oxopimelate. 2,3,4,5-Tetrahydrodipicolinate + Acetyl-CoA + H2O <=> N-Acetyl-L-2-amino-6-oxopimelate + CoA (R04364, EC 2.3.1.89). Catalysed by tetrahydrodipicolinate N-acetyltransferase: dapD (H1Q58_10695).
(6) N-Acetyl-L-2-amino-6-oxopimelate => N6-Acetyl-LL-2,6-diaminoheptanedioate. N6-Acetyl-LL-2,6-diaminoheptanedioate + 2-Oxoglutarate <=> N-Acetyl-L-2-amino-6-oxopimelate + L-Glutamate (R04467, EC 2.6.1.-). Catalysed by aminotransferase: H1Q58_11320.
(7) N6-Acetyl-LL-2,6-diaminoheptanedioate <=> LL-2,6-Diaminoheptanedioate. N6-Acetyl-LL-2,6-diaminoheptanedioate + H2O <=> Acetate + LL-2,6-Diaminoheptanedioate (R02733, EC 3.5.1.47). Catalysed by N-acetyldiaminopimelate deacetylase: H1Q58_10690.
(8) LL-2,6-Diaminoheptanedioate <=> meso-2,6-Diaminoheptanedioate (R02735, EC 5.1.1.7). Catalysed by diaminopimelate epimerase: dapF (H1Q58_08885).
(9) meso-2,6-Diaminoheptanedioate => L-Lysine. meso-2,6-Diaminoheptanedioate <=> L-Lysine + CO2 (R00451, EC 4.1.1.20). Catalysed by diaminopimelate decarboxylase: lysA (H1Q58_09535).

Further reactions
  N-Succinyl-LL-2,6-diaminoheptanedioate => LL-2,6-Diaminoheptanedioate. N-Succinyl-LL-2,6-diaminoheptanedioate + H2O <=> Succinate + LL-2,6-Diaminoheptanedioate (R02734, EC 3.5.1.18). Catalysed by succinyl-diaminopimelate desuccinylase: H1Q58_04810, pepV (H1Q58_06280).
  meso-2,6-Diaminoheptanedioate => UDP-N-acetylmuramoyl-L-alanyl-gamma-D-glutamyl-meso-2,6-diaminopimelate. ATP + UDP-N-acetylmuramoyl-L-alanyl-D-glutamate + meso-2,6-Diaminoheptanedioate <=> ADP + Orthophosphate + UDP-N-acetylmuramoyl-L-alanyl-gamma-D-glutamyl-meso-2,6-diaminopimelate (R02788, EC 6.3.2.13). Catalysed by UDP-N-acetylmuramoyl-L-alanyl-D-glutamate--2,6-diaminopimelate ligase: H1Q58_02125.
  UDP-N-acetylmuramoyl-L-alanyl-gamma-D-glutamyl-meso-2,6-diaminopimelate => UDP-N-acetylmuramoyl-L-alanyl-D-glutamyl-6-carboxy-L-lysyl-D-alanyl-D-alanine. ATP + UDP-N-acetylmuramoyl-L-alanyl-gamma-D-glutamyl-meso-2,6-diaminopimelate + D-Alanyl-D-alanine <=> ADP + Orthophosphate + UDP-N-acetylmuramoyl-L-alanyl-D-glutamyl-6-carboxy-L-lysyl-D-alanyl-D-alanine (R04617, EC 6.3.2.10). Catalysed by UDP-N-acetylmuramoyl-tripeptide--D-alanyl-D-alanine ligase: H1Q58_02730.
  L-Homoserine <=> L-Aspartate 4-semialdehyde. L-Homoserine + NAD+ <=> L-Aspartate 4-semialdehyde + NADH + H+ (R01773, EC 1.1.1.3). Catalysed by homoserine dehydrogenase: H1Q58_04545, H1Q58_11300.
  L-Homoserine <=> L-Aspartate 4-semialdehyde. L-Homoserine + NADP+ <=> L-Aspartate 4-semialdehyde + NADPH + H+ (R01775, EC 1.1.1.3). Catalysed by homoserine dehydrogenase: H1Q58_04545, H1Q58_11300.

Modules complete in this genome
  Lysine biosynthesis, acetyl-DAP pathway, aspartate => lysine (M00525)
